Siroheme biosynthesis in Brevibacillus laterosporus

Class: Porphyrin-containing compound metabolism. Proteins placed by automatic annotation (unreviewed entries).

Sub-pathway: sirohydrochlorin from precorrin-2
Step 1 of 1: precorrin-2 dehydrogenase (EC 1.3.1.76). Genes: EEL30_12590 (A0A518V7T0)
  precorrin-2 + NAD(+) = sirohydrochlorin + NADH + 2 H(+) [RHEA:15613]
